Galactose metabolism in Flavonifractor plautii YL31
Subsystem of AGORA2 Flavonifractor plautii YL31, a genome-scale metabolic model of Flavonifractor plautii YL31, version 2.01. It holds 3 reactions and 3 genes.

- D-Glucose 1-phosphate + H+ + UTP <-> Diphosphate + UDPglucose in the cytosol. UTP-Glucose-1-Phosphate Uridylyltransferase (EC 2.7.7.9), encoded by Flavonifractor_plautii_YL31__.RAST.CDS.3091.
- UDPglucose <-> UDP-D-galactose(2-) in the cytosol. UDPglucose 4-Epimerase (EC 5.1.3.2), encoded by Flavonifractor_plautii_YL31__.RAST.CDS.1664.
- D-Tagatose 1,6-biphosphate <-> Dihydroxyacetone phosphate + Glyceraldehyde 3-phosphate in the cytosol. Tagatose-bisphosphate aldolase (EC 4.1.2.40), encoded by Flavonifractor_plautii_YL31__.RAST.CDS.2645.